L-lysine degradation via saccharopine pathway in Plasmodium inui San Antonio 1

Class: Amino-acid degradation. Proteins placed by automatic annotation (unreviewed entries).

Other members. Genes: C922_00585 (W7A6Z2)
